# ABC transporters - Kaistella daneshvariae
KEGG pathway kda02010
Organism: Kaistella daneshvariae (Prokaryotes > Bacteria > Bacteroidota > Kaistella)
Projected from a reference pathway through KEGG orthologs, so not all of it need apply to this organism.
Only part of this genome's gene assignments is listed here.
Class: Environmental Information Processing > Membrane transport

The ATP-binding cassette (ABC) transporters form one of the largest known protein families, and are widespread in bacteria, archaea, and eukaryotes. They couple ATP hydrolysis to active transport of a wide variety of substrates such as ions, sugars, lipids, sterols, peptides, proteins, and drugs. The structure of a prokaryotic ABC transporter usually consists of three components; typically two integral membrane proteins each having six transmembrane segments, two peripheral proteins that bind and hydrolyze ATP, and a periplasmic (or lipoprotein) substrate-binding protein. Many of the genes for the three components form operons as in fact observed in many bacterial and archaeal genomes. On the other hand, in a typical eukaryotic ABC transporter, the membrane spanning protein and the ATP-binding protein are fused, forming a multi-domain protein with the membrane-spanning domain (MSD) and the nucleotide-binding domain (NBD).

Interactions and regulation (reference wiring, genes placed by orthology):
* Key: -> activation, -| inhibition, => induced expression, =| repressed expression, --- binding, -+- dissociation, ..> indirect effect, -/- lost interaction, ... state change.
* Lipopolysaccharide is linked to EIB71_03450 [wzm] (relation type not given)
* Lipoprotein is linked to the complex of EIB71_10010 [lolD] + EIB71_08310 [lolC_E_F]/EIB71_08555 [lolC_E_F] (relation type not given)
* Lipopolysaccharide is linked to the complex of lptB + EIB71_03925 [lptG] + EIB71_09900 [lptF] (relation type not given)
* Phospholipid is linked to the complex of EIB71_05340 [mlaF] + EIB71_05345 [mlaE] + EIB71_05380 [mlaD] (relation type not given)

Genes:
* EIB71_05340: ATP-binding cassette domain-containing protein [K02065]
* EIB71_05345: ABC transporter permease [K02066]
* EIB71_05380: MCE family protein [K02067]
* lptB (EIB71_01835): LPS export ABC transporter ATP-binding protein [K06861; EC 7.5.2.5]
* EIB71_09900: YjgP\/YjgQ family permease [K07091]
* EIB71_03450: ABC transporter permease [K09690]
* EIB71_08310: FtsX-like permease family protein [K09808]
* EIB71_08555: ABC transporter permease [K09808]
* EIB71_10010: ABC transporter ATP-binding protein [K09810; EC 7.6.2.-]
* EIB71_11340: FtsX-like permease family protein [K09811]
* EIB71_06970: ATP-binding cassette domain-containing protein [K09812]
* EIB71_03720: ABC transporter ATP-binding protein [K11085; EC 7.5.2.6]
* EIB71_03925: YjgP\/YjgQ family permease [K11720]
* EIB71_05740: ATP-binding cassette domain-containing protein [K18889]
* EIB71_07370: ABC transporter ATP-binding protein [K18890]
* EIB71_07100: ABC transporter ATP-binding protein [K19340]
* EIB71_07095: ABC transporter permease [K19341]
